A KEGG organism pathway
Organism: Microcystis ichthyoblabe (Prokaryotes > Bacteria > Cyanobacteriota > Microcystis)
Projected from a reference pathway through KEGG orthologs, so not all of it need apply to this organism.
Only part of this genome's gene assignments is listed here.

Reactions:
- 3-Oxohexanoyl-CoA <=> Butanoyl-CoA + Acetyl-CoA. Acetyl-CoA + Butanoyl-CoA <=> CoA + 3-Oxohexanoyl-CoA (R01177, EC 2.3.1.9). Catalysed by acetyl-CoA C-acetyltransferase: phaA (ACQY1Y_18360).
- Acetoacetyl-CoA <=> Acetyl-CoA. 2 Acetyl-CoA <=> CoA + Acetoacetyl-CoA (R00238, EC 2.3.1.9). Catalysed by acetyl-CoA C-acetyltransferase: phaA.
- Primary alcohol <=> Aldehyde. Primary alcohol + NAD+ <=> Aldehyde + NADH + H+ (R00623, EC 1.1.1.1). Catalysed by S-(hydroxymethyl)glutathione dehydrogenase / alcohol dehydrogenase: ACQY1Y_02240; acetaldehyde dehydrogenase / alcohol dehydrogenase: adhE (ACQY1Y_21140).

Name of this pathway: Fatty acid degradation - Microcystis ichthyoblabe
KEGG pathway micd00071
Class: Metabolism > Lipid metabolism
